A KEGG organism pathway
Organism: Ancylobacter pratisalsi (Prokaryotes > Bacteria > Alphaproteobacteria > Ancylobacter)
Derived from the reference map by orthology, which does not show that the pathway is active here.

Reactions:
  UDP-N-acetyl-alpha-D-glucosamine => UDP-N-acetyl-3-(1-carboxyvinyl)-D-glucosamine. Phosphoenolpyruvate + UDP-N-acetyl-alpha-D-glucosamine <=> UDP-N-acetyl-3-(1-carboxyvinyl)-D-glucosamine + Orthophosphate (R00660, EC 2.5.1.7). Catalysed by UDP-N-acetylglucosamine 1-carboxyvinyltransferase: murA (G3A50_12905).
  UDP-N-acetyl-3-(1-carboxyvinyl)-D-glucosamine => UDP-N-acetylmuramate. UDP-N-acetylmuramate + NAD+ <=> UDP-N-acetyl-3-(1-carboxyvinyl)-D-glucosamine + NADH + H+ (R03191, EC 1.3.1.98). Catalysed by UDP-N-acetylmuramate dehydrogenase: murB (G3A50_06810).
  UDP-N-acetylmuramate => UDP-N-acetylmuramoyl-L-alanine. ATP + UDP-N-acetylmuramate + L-Alanine <=> ADP + Orthophosphate + UDP-N-acetylmuramoyl-L-alanine (R03193, EC 6.3.2.8). Catalysed by UDP-N-acetylmuramate--alanine ligase: G3A50_06815.
  UDP-N-acetylmuramoyl-L-alanine => UDP-N-acetylmuramoyl-L-alanyl-D-glutamate. ATP + UDP-N-acetylmuramoyl-L-alanine + D-Glutamate <=> ADP + Orthophosphate + UDP-N-acetylmuramoyl-L-alanyl-D-glutamate (R02783, EC 6.3.2.9). Catalysed by UDP-N-acetylmuramoylalanine--D-glutamate ligase: G3A50_06835.
  UDP-N-acetylmuramoyl-L-alanyl-gamma-D-glutamyl-L-lysine + D-Alanyl-D-alanine => UDPMurNAc(oyl-L-Ala-D-gamma-Glu-L-Lys-D-Ala-D-Ala). ATP + UDP-N-acetylmuramoyl-L-alanyl-gamma-D-glutamyl-L-lysine + D-Alanyl-D-alanine <=> ADP + Orthophosphate + UDPMurNAc(oyl-L-Ala-D-gamma-Glu-L-Lys-D-Ala-D-Ala) (R04573, EC 6.3.2.10). Catalysed by UDP-N-acetylmuramoyl-tripeptide--D-alanyl-D-alanine ligase: G3A50_06850.
  UDPMurNAc(oyl-L-Ala-D-gamma-Glu-L-Lys-D-Ala-D-Ala) + di-trans,poly-cis-Undecaprenyl phosphate => MurAc(oyl-L-Ala-D-gamma-Glu-L-Lys-D-Ala-D-Ala)-diphospho-undecaprenol. UDPMurNAc(oyl-L-Ala-D-gamma-Glu-L-Lys-D-Ala-D-Ala) + di-trans,poly-cis-Undecaprenyl phosphate <=> UMP + MurAc(oyl-L-Ala-D-gamma-Glu-L-Lys-D-Ala-D-Ala)-diphospho-undecaprenol (R05629, EC 2.7.8.13). Catalysed by phospho-N-acetylmuramoyl-pentapeptide-transferase: G3A50_06845.
  MurAc(oyl-L-Ala-D-gamma-Glu-L-Lys-D-Ala-D-Ala)-diphospho-undecaprenol => Undecaprenyl-diphospho-N-acetylmuramoyl-(N-acetylglucosamine)-L-alanyl-gamma-D-glutamyl-L-lysyl-D-alanyl-D-alanine. MurAc(oyl-L-Ala-D-gamma-Glu-L-Lys-D-Ala-D-Ala)-diphospho-undecaprenol + UDP-N-acetyl-alpha-D-glucosamine <=> Undecaprenyl-diphospho-N-acetylmuramoyl-(N-acetylglucosamine)-L-alanyl-gamma-D-glutamyl-L-lysyl-D-alanyl-D-alanine + UDP (R05662, EC 2.4.1.227). Catalysed by UDP-N-acetylglucosamine--N-acetylmuramyl-(pentapeptide) pyrophosphoryl-undecaprenol N-acetylglucosamine transferase: murG (G3A50_06820).
  UDP-N-acetylmuramoyl-L-alanyl-D-glutamate => UDP-N-acetylmuramoyl-L-alanyl-gamma-D-glutamyl-meso-2,6-diaminopimelate. ATP + UDP-N-acetylmuramoyl-L-alanyl-D-glutamate + meso-2,6-Diaminoheptanedioate <=> ADP + Orthophosphate + UDP-N-acetylmuramoyl-L-alanyl-gamma-D-glutamyl-meso-2,6-diaminopimelate (R02788, EC 6.3.2.13). Catalysed by UDP-N-acetylmuramoyl-L-alanyl-D-glutamate--2,6-diaminopimelate ligase: G3A50_06855.
  UDP-N-acetylmuramoyl-L-alanyl-gamma-D-glutamyl-meso-2,6-diaminopimelate + D-Alanyl-D-alanine => UDP-N-acetylmuramoyl-L-alanyl-D-glutamyl-6-carboxy-L-lysyl-D-alanyl-D-alanine. ATP + UDP-N-acetylmuramoyl-L-alanyl-gamma-D-glutamyl-meso-2,6-diaminopimelate + D-Alanyl-D-alanine <=> ADP + Orthophosphate + UDP-N-acetylmuramoyl-L-alanyl-D-glutamyl-6-carboxy-L-lysyl-D-alanyl-D-alanine (R04617, EC 6.3.2.10). Catalysed by UDP-N-acetylmuramoyl-tripeptide--D-alanyl-D-alanine ligase: G3A50_06850.
  UDP-N-acetylmuramoyl-L-alanyl-D-glutamyl-6-carboxy-L-lysyl-D-alanyl-D-alanine + di-trans,poly-cis-Undecaprenyl phosphate => Undecaprenyl-diphospho-N-acetylmuramoyl-L-alanyl-D-glutamyl-meso-2,6-diaminopimeloyl-D-alanyl-D-alanine. UDP-N-acetylmuramoyl-L-alanyl-D-glutamyl-6-carboxy-L-lysyl-D-alanyl-D-alanine + di-trans,poly-cis-Undecaprenyl phosphate <=> UMP + Undecaprenyl-diphospho-N-acetylmuramoyl-L-alanyl-D-glutamyl-meso-2,6-diaminopimeloyl-D-alanyl-D-alanine (R05630, EC 2.7.8.13). Catalysed by phospho-N-acetylmuramoyl-pentapeptide-transferase: G3A50_06845.
  Undecaprenyl-diphospho-N-acetylmuramoyl-L-alanyl-D-glutamyl-meso-2,6-diaminopimeloyl-D-alanyl-D-alanine => Undecaprenyl-diphospho-N-acetylmuramoyl-(N-acetylglucosamine)-L-alanyl-D-glutamyl-meso-2,6-diaminopimeloyl-D-alanyl-D-alanine. Undecaprenyl-diphospho-N-acetylmuramoyl-L-alanyl-D-glutamyl-meso-2,6-diaminopimeloyl-D-alanyl-D-alanine + UDP-N-acetyl-alpha-D-glucosamine <=> Undecaprenyl-diphospho-N-acetylmuramoyl-(N-acetylglucosamine)-L-alanyl-D-glutamyl-meso-2,6-diaminopimeloyl-D-alanyl-D-alanine + UDP (R05032, EC 2.4.1.227). Catalysed by UDP-N-acetylglucosamine--N-acetylmuramyl-(pentapeptide) pyrophosphoryl-undecaprenol N-acetylglucosamine transferase: murG.
  UDP-N-acetyl-3-(1-carboxyvinyl)-D-glucosamine => UDP-N-acetylmuramate. UDP-N-acetylmuramate + NADP+ <=> UDP-N-acetyl-3-(1-carboxyvinyl)-D-glucosamine + NADPH + H+ (R03192, EC 1.3.1.98). Catalysed by UDP-N-acetylmuramate dehydrogenase: murB.
  D-Alanine <=> D-Alanyl-D-alanine. ATP + 2 D-Alanine <=> ADP + Orthophosphate + D-Alanyl-D-alanine (R01150, EC 6.3.2.4). Catalysed by D-alanine-D-alanine ligase: G3A50_06540, G3A50_06805.
  trans,trans-Farnesyl diphosphate => di-trans,poly-cis-Undecaprenyl diphosphate. trans,trans-Farnesyl diphosphate + 8 Isopentenyl diphosphate <=> di-trans,poly-cis-Undecaprenyl diphosphate + 8 Diphosphate (R06447, EC 2.5.1.31). Catalysed by undecaprenyl diphosphate synthase: G3A50_19665.
  di-trans,poly-cis-Undecaprenyl diphosphate => di-trans,poly-cis-Undecaprenyl phosphate. di-trans,poly-cis-Undecaprenyl diphosphate + H2O <=> di-trans,poly-cis-Undecaprenyl phosphate + Orthophosphate (R05627, EC 3.6.1.27). Catalysed by undecaprenyl-diphosphatase: G3A50_10910.

Other genes on the map:
  mtgA (G3A50_05485): monofunctional biosynthetic peptidoglycan transglycosylase [K03814; EC 2.4.99.28]
  G3A50_01250: penicillin-binding protein 1A [K05366; EC 2.4.99.28, 3.4.16.4]
  G3A50_12525: penicillin-binding protein 1A [K05366; EC 2.4.99.28, 3.4.16.4]
  G3A50_16225: PBP1A family penicillin-binding protein [K05366; EC 2.4.99.28, 3.4.16.4]
  pbpC (G3A50_04095): penicillin-binding protein 1C [K05367; EC 2.4.99.28]
  ftsW (G3A50_06825): putative lipid II flippase FtsW [K03588; EC 2.4.99.28]
  G3A50_06860: penicillin-binding protein 2 [K03587; EC 3.4.16.4]
  G3A50_00395: D-alanyl-D-alanine carboxypeptidase [K07258; EC 3.4.16.4]
  G3A50_19975: D-alanyl-D-alanine carboxypeptidase [K07258; EC 3.4.16.4]

The pathway described above: Peptidoglycan biosynthesis - Ancylobacter pratisalsi
KEGG pathway apra00550
Class: Metabolism > Glycan biosynthesis and metabolism
